Carbohydrate-active enzymes of one genome, by CAZy family (locus or protein name [GenBank protein]).
Glycoside Hydrolases (GH) in 5 proteins; GlycosylTransferases (GT) in 4 proteins; Carbohydrate Esterases (CE) in 1 proteins

GH5 (1): wNi1_05580 [BET36601.1]
GH25 (3): wNi1_10500 [BET37093.1]; wNi1_12280 [BET37271.1]; wNi1_11170 [BET37160.1]
GHnc (1): wNi1_02150 [BET36258.1]
GT2 (1): wNi1_08430 [BET36886.1]
GT4 (1): wNi1_11470 [BET37190.1]
GT28 (1): wNi1_05020 (MurG) [BET36545.1]
GT119 (1): wNi1_06130 (RodA) [BET36656.1]
CE4 (1): wNi1_08860 [BET36929.1]

This is Wolbachia pipientis isolate wNi1.